Glycogen biosynthesis in Paracellulophaga baltica

Class: Glycan biosynthesis. Proteins placed by automatic annotation (unreviewed entries).

Other members. Genes: glgB (SAMN04487992_10767, A0A1G7I5V7)
